Organism: Micromonospora narathiwatensis. Proteins placed by automatic annotation (unreviewed entries).

Sub-pathway: L-leucine from 3-methyl-2-oxobutanoate
Step 1 of 4: 2-isopropylmalate synthase (EC 2.3.3.13). Genes: leuA (GA0070621_4524, A0A1A9A8D4)
  3-methyl-2-oxobutanoate + acetyl-CoA + H2O = (2S)-2-isopropylmalate + CoA + H(+) [RHEA:21524]
Step 2 of 4: 3-isopropylmalate dehydratase (EC 4.2.1.33). Genes: leuD (GA0070621_0129, A0A1A8Z0F9), leuC (GA0070621_0128, A0A1A8Z0S7)
  (2R,3S)-3-isopropylmalate = (2S)-2-isopropylmalate [RHEA:32287]
Step 4 of 4: branched-chain-amino-acid transaminase (EC 2.6.1.42). Genes: GA0070621_0105 (A0A1A8Z0J8)
  L-isoleucine + 2-oxoglutarate = (S)-3-methyl-2-oxopentanoate + L-glutamate [RHEA:24801]
  L-valine + 2-oxoglutarate = 3-methyl-2-oxobutanoate + L-glutamate [RHEA:24813]
  L-leucine + 2-oxoglutarate = 4-methyl-2-oxopentanoate + L-glutamate [RHEA:18321]

Pathway: L-leucine biosynthesis (amino-acid biosynthesis) in Micromonospora narathiwatensis.
